# Lipoic acid metabolism - Dokdonella aquatica MW10
KEGG pathway daqt00785
Organism: Dokdonella aquatica MW10 (Prokaryotes > Bacteria > other Gammaproteobacteria > Lysobacterales)
Genes are placed on KEGG's reference pathway by orthology. The organism may not use every step.
Only part of this genome's gene assignments is listed here.
Class: Metabolism > Metabolism of cofactors and vitamins

Glycine cleavage system (module M00621, partly present)
1. Glycine + Lipoylprotein => [Protein]-S8-aminomethyldihydrolipoyllysine + CO2. Reaction R03425.
2. [Protein]-S8-aminomethyldihydrolipoyllysine + Tetrahydrofolate <=> Dihydrolipoylprotein + 5,10-Methylenetetrahydrofolate + Ammonia (R04125, EC 2.1.2.10). Catalysed by glycine cleavage system T protein (aminomethyltransferase): gcvT (ACQQ2N_01670).
3. Dihydrolipoylprotein <=> Lipoylprotein. Dihydrolipoylprotein + NAD+ <=> Lipoylprotein + NADH + H+ (R03815, EC 1.8.1.4). Catalysed by dihydrolipoyl dehydrogenase: lpdA (ACQQ2N_20975).
4. From the substrate of step 2: Glycine + Tetrahydrofolate => Ammonia + 5,10-Methylenetetrahydrofolate. Glycine + Tetrahydrofolate + NAD+ <=> 5,10-Methylenetetrahydrofolate + Ammonia + CO2 + NADH + H+ (R01221, EC 1.4.1.27). Catalysed by dihydrolipoyl dehydrogenase: lpdA; glycine cleavage system T protein (aminomethyltransferase): gcvT.

Further reactions
Enzyme N6-(dihydrolipoyl)lysine <=> Enzyme N6-(lipoyl)lysine. Enzyme N6-(dihydrolipoyl)lysine + NAD+ <=> Enzyme N6-(lipoyl)lysine + NADH + H+ (R07618, EC 1.8.1.4). Catalysed by dihydrolipoyl dehydrogenase: lpdA.
Links Thiamin diphosphate + 3-Methyl-2-oxobutanoic acid and 2-Methyl-1-hydroxypropyl-ThPP. 3-Methyl-2-oxobutanoic acid + Thiamin diphosphate <=> 2-Methyl-1-hydroxypropyl-ThPP + CO2 (R07599, EC 1.2.4.4). Catalysed by 2-oxoisovalerate dehydrogenase E1 component subunit alpha: pdhA (ACQQ2N_09975).
Links 2-Methyl-1-hydroxypropyl-ThPP + Enzyme N6-(lipoyl)lysine and Thiamin diphosphate + [Dihydrolipoyllysine-residue (2-methylpropanoyl)transferase] S-(2-methylpropanoyl)dihydrolipoyllysine. 2-Methyl-1-hydroxypropyl-ThPP + Enzyme N6-(lipoyl)lysine <=> [Dihydrolipoyllysine-residue (2-methylpropanoyl)transferase] S-(2-methylpropanoyl)dihydrolipoyllysine + Thiamin diphosphate (R07600, EC 1.2.4.4). Catalysed by 2-oxoisovalerate dehydrogenase E1 component subunit alpha: pdhA.
Links Thiamin diphosphate + 4-Methyl-2-oxopentanoate and 3-Methyl-1-hydroxybutyl-ThPP. 4-Methyl-2-oxopentanoate + Thiamin diphosphate <=> 3-Methyl-1-hydroxybutyl-ThPP + CO2 (R07601, EC 1.2.4.4). Catalysed by 2-oxoisovalerate dehydrogenase E1 component subunit alpha: pdhA.
Links 3-Methyl-1-hydroxybutyl-ThPP + Enzyme N6-(lipoyl)lysine and Thiamin diphosphate + [Dihydrolipoyllysine-residue (2-methylpropanoyl)transferase] S-(3-methylbutanoyl)dihydrolipoyllysine. 3-Methyl-1-hydroxybutyl-ThPP + Enzyme N6-(lipoyl)lysine <=> [Dihydrolipoyllysine-residue (2-methylpropanoyl)transferase] S-(3-methylbutanoyl)dihydrolipoyllysine + Thiamin diphosphate (R07602, EC 1.2.4.4). Catalysed by 2-oxoisovalerate dehydrogenase E1 component subunit alpha: pdhA.
Links Thiamin diphosphate + (S)-3-Methyl-2-oxopentanoic acid and 2-Methyl-1-hydroxybutyl-ThPP. (S)-3-Methyl-2-oxopentanoic acid + Thiamin diphosphate <=> 2-Methyl-1-hydroxybutyl-ThPP + CO2 (R07603, EC 1.2.4.4). Catalysed by 2-oxoisovalerate dehydrogenase E1 component subunit alpha: pdhA.
Links 2-Methyl-1-hydroxybutyl-ThPP + Enzyme N6-(lipoyl)lysine and Thiamin diphosphate + [Dihydrolipoyllysine-residue (2-methylpropanoyl)transferase] S-(2-methylbutanoyl)dihydrolipoyllysine. 2-Methyl-1-hydroxybutyl-ThPP + Enzyme N6-(lipoyl)lysine <=> [Dihydrolipoyllysine-residue (2-methylpropanoyl)transferase] S-(2-methylbutanoyl)dihydrolipoyllysine + Thiamin diphosphate (R07604, EC 1.2.4.4). Catalysed by 2-oxoisovalerate dehydrogenase E1 component subunit alpha: pdhA.
